PpGpp biosynthesis in Liquorilactobacillus cacaonum DSM 21116

Class: Purine metabolism. Proteins placed by automatic annotation (unreviewed entries).

Sub-pathway: ppGpp from GTP
Step 1 of 2: GTP diphosphokinase (EC 2.7.6.5). Genes: FC80_GL001036 (A0A0R2CII4)
  GTP + ATP = guanosine 3'-diphosphate 5'-triphosphate + AMP [RHEA:22088]

Not placed at a step:
Other members. Genes: FC80_GL001276 (A0A0R2CK65), FC80_GL000210 (A0A0R2CK80)
